A KEGG organism pathway
Organism: Phenylobacterium sp. NIBR 498073 (Prokaryotes > Bacteria > Alphaproteobacteria > Phenylobacterium)
Projected from a reference pathway through KEGG orthologs, so not all of it need apply to this organism.
Only part of this genome's gene assignments is listed here.

[Genes]
petA (O4N75_05500): ubiquinol-cytochrome c reductase iron-sulfur subunit [K00411; EC 7.1.1.8]

The pathway described above: Efferocytosis - Phenylobacterium sp. NIBR 498073
KEGG pathway phey04148
Class: Cellular Processes > Transport and catabolism
